A KEGG organism pathway
Organism: Pantherophis guttatus (corn snake) (Eukaryotes > Animals > Reptiles > Squamata)
Derived from the reference map by orthology, which does not show that the pathway is active here.

Genes
- CDK7 (117679260): cyclin-dependent kinase 7 [K02202; EC 2.7.11.22, 2.7.11.23]
- TBPL1 (117666281): TATA box-binding protein-like 1 [K03120]
- TBP (117672027): TATA-box-binding protein [K03120]
- TBPL2 (117675102): TATA box-binding protein-like 2 [K03120]
- GTF2I (117667465): general transcription factor II-I isoform X1 [K03121]
- GTF2A1 (117665884): transcription initiation factor IIA subunit 1 [K03122]
- GTF2A1L (117671526): TFIIA-alpha and beta-like factor isoform X1 [K03122]
- GTF2A1 (132710677): transcription initiation factor IIA subunit 1 [K03122]
- GTF2A2 (117660978): transcription initiation factor IIA subunit 2 [K03123]
- GTF2B (117677162): transcription initiation factor IIB [K03124]
- TAF1 (117679615): transcription initiation factor TFIID subunit 1 isoform X4 [K03125; EC 2.3.1.48, 2.7.11.1]
- TAF12 (117663454): transcription initiation factor TFIID subunit 12 isoform X1 [K03126]
- TAF13 (117662470): transcription initiation factor TFIID subunit 13 [K03127]
- TAF2 (117668379): transcription initiation factor TFIID subunit 2 isoform X1 [K03128]
- TAF4B (117672723): transcription initiation factor TFIID subunit 4B [K03129]
- TAF4 (117674904): transcription initiation factor TFIID subunit 4 isoform X1 [K03129]
- TAF5L (117672011): TAF5-like RNA polymerase II p300\/CBP-associated factor-associated factor 65 kDa subunit 5L [K03130]
- TAF5 (117678665): transcription initiation factor TFIID subunit 5 [K03130]
- TAF6L (117670844): TAF6-like RNA polymerase II p300\/CBP-associated factor-associated factor 65 kDa subunit 6L [K03131]
- TAF6 (117673426): transcription initiation factor TFIID subunit 6 [K03131]
- TAF7L (117665108): transcription initiation factor TFIID subunit 7-like isoform X1 [K03132]
- TAF11 (117663962): transcription initiation factor TFIID subunit 11 [K03135]
- GTF2E1 (117661880): general transcription factor IIE subunit 1 [K03136]
- GTF2E2 (117661731): transcription initiation factor IIE subunit beta [K03137]
- GTF2F1 (117675604): general transcription factor IIF subunit 1 isoform X1 [K03138]
- GTF2F2 (117664896): general transcription factor IIF subunit 2 [K03139; EC 5.6.2.-]
- GTF2H1 (117665262): general transcription factor IIH subunit 1 isoform X1 [K03141]
- GTF2H2 (117679332): general transcription factor IIH subunit 2 [K03142]
- GTF2H3 (117672184): general transcription factor IIH subunit 3 [K03143]
- GTF2H4 (117667971): general transcription factor IIH subunit 4 isoform X1 [K03144]
- CCNH (117679367): cyclin-H [K06634]
- MNAT1 (117675154): CDK-activating kinase assembly factor MAT1 [K10842]
- ERCC3 (117668259): general transcription and DNA repair factor IIH helicase subunit XPB [K10843; EC 5.6.2.4]
- ERCC2 (117677814): general transcription and DNA repair factor IIH helicase subunit XPD isoform X1 [K10844; EC 5.6.2.3]
- GTF2H5 (117672102): general transcription factor IIH subunit 5 [K10845]
- 117658438: transcription initiation factor TFIID subunit 9 [K14535]
- TAF8 (117664333): transcription initiation factor TFIID subunit 8 [K14649]
- TAF8 (132711181): transcription initiation factor TFIID subunit 8 [K14649]
- TAF3 (117676841): transcription initiation factor TFIID subunit 3 isoform X1 [K14650]
- TAF15 (117667513): TATA-binding protein-associated factor 2N [K14651]

Name of this pathway: Basal transcription factors - Pantherophis guttatus (corn snake)
KEGG pathway pgut03022
Class: Genetic Information Processing > Transcription
